Mitosis

Organism: Oryza nivara
Source: Plant Reactome R-ONI-9640713; GO: mitotic cell cycle (GO:0000278)

Inferred computationally, by protein orthology, from the curated rice pathway; names of forms and residue numbers follow that pathway's proteins.

Parent pathway: Cell cycle
Contains the pathways:
- G1 phase (followed by: G1/S transition)
- G1/S transition (followed by: S phase)
- S phase

Members (sub-pathways included) (59): MCM7, ONIVA01G07620, ONIVA01G08780, ONIVA01G12120, ONIVA01G30330, ONIVA01G30670, ONIVA01G42520, ONIVA01G43430, ONIVA02G01700, ONIVA02G06690, ONIVA02G21500, ONIVA02G30270, ONIVA02G36040, ONIVA02G36470, ONIVA02G38020, ONIVA02G38500, ONIVA03G01890, ONIVA03G09120, ONIVA03G15320, ONIVA03G22310, ONIVA03G36410, ONIVA03G38340, ONIVA04G20650, ONIVA04G22470, ONIVA05G02830, ONIVA05G04600, ONIVA05G08740, ONIVA05G19700, ONIVA05G21230, ONIVA05G27240, ONIVA06G15290, ONIVA07G09380, ONIVA07G11870, ONIVA07G22650, ONIVA08G09330, ONIVA08G20280, ONIVA08G25030, ONIVA09G00560, ONIVA09G07630, ONIVA09G13750, ONIVA09G19120, ONIVA10G05260, ONIVA10G08870, ONIVA10G10530, ONIVA10G13110, ONIVA10G15330, ONIVA10G15420, ONIVA11G01710, ONIVA11G04980, ONIVA11G05720, ONIVA11G05930, ONIVA11G16970, ONIVA11G17410, ONIVA11G19610, ONIVA12G01230, ONIVA12G03230, ONIVA12G04280, ONIVA12G05370, ONIVA12G07180